S-adenosylmethioninamine biosynthesis in Lysobacter arseniciresistens ZS79

Class: Amine and polyamine biosynthesis. Proteins placed by automatic annotation (unreviewed entries).

Sub-pathway: S-adenosylmethioninamine from S-adenosyl-L-methionine
Step 1 of 1: adenosylmethionine decarboxylase (EC 4.1.1.50). Genes: speD (N799_06705, A0A0A0EZQ7)
  S-adenosyl-L-methionine + H(+) = S-adenosyl 3-(methylsulfanyl)propylamine + CO2 [RHEA:15981]
